Organism: Sus scrofa

Inferred computationally, by protein orthology, from the curated human pathway; names of forms and residue numbers follow that pathway's proteins.

Steps in order:

(1) The 60S subunit joins the translation initiation complex
60S ribosomal complex + 40S:Met-tRNAi:mRNA + eIF5B:GTP → 80S:Met-tRNAi:mRNA:eIF5B:GTP
Location: cytosol
Where:
  60S ribosomal complex = complex of RPL27, RPL10A, RPL8, RPL30, RPL38, RPL28, RPL10,RPL10L, RPL32, RPL19, RPLP2, RPL15, RPL29, RPL13, A0A286ZYG1, RPL7, Ghost homologue of RPLP0, RPL18A, A0A286ZN03, RPL24, RPLP1, RPL21, RPL31, A0A287ATQ7, RPL35, RPL18, Ghost homologue of RPL6, RPL9, RPL27A(2-148), RPL26,RPL26L1, RPL22,RPL22L1, Ghost homologue of 5S rRNA, RPL23A, A0A287AZ41, Ghost homologue of 5.8S rRNA, RPL14, Homologues of RPL13A, RPL39,RPL39L, Ghost homologue of RPL41, RPL23, RPL12, A0A5G2QBT0, UBA52, RPL4, RPL36A,RPL36AL, RPL3,RPL3L, Ghost homologue of 28S rRNA, Ghost homologue of RPL37A, RPL34, RPL36, RPL5
  RPL10,RPL10L = any of RPL10, RPL10L
  RPL26,RPL26L1 = any of RPL26, RPL26L1
  RPL22,RPL22L1 = any of RPL22, RPL22L1
  Homologues of RPL13A = any of RPL13A, A0A8W4FB12, I3L8K3
  RPL39,RPL39L = any of RPL39, A0A8W4FKH5
  RPL36A,RPL36AL = any of Homologues of RPL36A, Homologues of RPL36AL
  Homologues of RPL36A = any of RPL36A(2-106), RPL36AL(2-106), RPL36A (RPL36AL)
  Homologues of RPL36AL = any of RPL36A(1-106), RPL36AL(1-106)
  RPL3,RPL3L = any of RPL3, RPL3L
  40S:Met-tRNAi:mRNA = complex of Ghost homologue of mRNA, 40S ribosomal complex, Met-tRNAi
  40S ribosomal complex = complex of RPS14, RPS27,RPS27L, RPS18, RPS9, Ghost homologue of RPS6, RPS16, RPS20, Ghost homologue of 18S rRNA, RPS28, RPS24, RPS4X,RPS4Y1,RPS4Y2, A0A8W4FF74, RPS11, RPS19, A0A5G2QQZ4, RPS15A, RPS12, Homologues of RPS26, RPS13, RPS3A, RPS27A(77-156), RPS29, RPS5, RPS7, RPS21, RPSA, RPS25, RPS3, RPS17, RPS10, RPS2(1-293), RPS23, RPS8
  RPS27,RPS27L = any of Homologues of RPS27, RPS27L
  Homologues of RPS27 = any of RPS27, LOC100525613
  RPS4X,RPS4Y1,RPS4Y2 = any of RPS4X(2-263), Homologues of RPS4Y1
  Homologues of RPS4Y1 = any of RPS4X(1-263), A0A8W4FLX1
  Homologues of RPS26 = any of RPS26
  eIF5B:GTP = complex of GTP, EIF5B
  80S:Met-tRNAi:mRNA:eIF5B:GTP = complex of 80S ribosome, Ghost homologue of mRNA, eIF5B:GTP, Met-tRNAi
  80S ribosome = complex of 60S ribosomal complex, 40S ribosomal complex
PMID: 10659855, 1095581, 592398
Follows, from another pathway: Release of 40S and 60S subunits from the 80S ribosome
Followed by: step 2

(2) eIF5B:GTP is hydrolyzed and released
80S:Met-tRNAi:mRNA:eIF5B:GTP → eIF5B:GDP + 80S:Met-tRNAi:mRNA + Pi
Location: cytosol
Where:
  eIF5B:GDP = complex of GDP, EIF5B
  80S:Met-tRNAi:mRNA = complex of 80S ribosome, Ghost homologue of mRNA, Met-tRNAi
PMID: 10659855, 1095581

Genes (86): A0A286ZN03, A0A286ZYG1, A0A287ATQ7, A0A287AZ41, A0A5G2QBT0, A0A5G2QQZ4, A0A8W4FB12, A0A8W4FF74, A0A8W4FKH5, A0A8W4FLX1, EIF5B, I3L8K3, LOC100525613, RPL10, RPL10A, RPL10L, RPL12, RPL13, RPL13A, RPL14, RPL15, RPL18, RPL18A, RPL19, RPL21, RPL22, RPL22L1, RPL23, RPL23A, RPL24, RPL26, RPL26L1, RPL27, RPL27A, RPL28, RPL29, RPL3, RPL30, RPL31, RPL32, RPL34, RPL35, RPL36, RPL36A, RPL36AL, RPL38, RPL39, RPL3L, RPL4, RPL5, RPL7, RPL8, RPL9, RPLP1, RPLP2, RPS10, RPS11, RPS12, RPS13, RPS14, RPS15A, RPS16, RPS17, RPS18, RPS19, RPS2, RPS20, RPS21, RPS23, RPS24, RPS25, RPS26, RPS27, RPS27A, RPS27L, RPS28, RPS29, RPS3, RPS3A, RPS4X, RPS5, RPS7, RPS8, RPS9, RPSA, UBA52

Name of the pathway: GTP hydrolysis and joining of the 60S ribosomal subunit
Reactome R-SSC-72706

Parent pathway: Cap-dependent Translation Initiation

PMID: 10659855, 11018020, 429297, 592399, 1856230, 1095581, 592398, 641056